L-valine degradation in Streptomyces roseus

Class: Amino-acid degradation. Proteins placed by automatic annotation (unreviewed entries).

Member: 3-hydroxyisobutyrate dehydrogenase (EC 1.1.1.31). Genes: ACS04_28750 (A0A0J7ABH5)
  3-hydroxy-2-methylpropanoate + NAD(+) = 2-methyl-3-oxopropanoate + NADH + H(+) [RHEA:17681]
Member: valine dehydrogenase (NAD(+)) (EC 1.4.1.23). Genes: ACS04_13815 (A0A0J6XM94)
  L-valine + NAD(+) + H2O = 3-methyl-2-oxobutanoate + NH4(+) + NADH + H(+) [RHEA:30763]
